# Peptidoglycan biosynthesis - Fibrobacter succinogenes
KEGG pathway fsc00550
Organism: Fibrobacter succinogenes (Prokaryotes > Bacteria > Fibrobacterota > Fibrobacter)
Derived from the reference map by orthology, which does not show that the pathway is active here.
Class: Metabolism > Glycan biosynthesis and metabolism

Peptidoglycan is a macromolecule made of long aminosugar strands cross-linked by short peptides. It forms the cell wall in bacteria surrounding the cytoplasmic membrane. The glycan strands are typically comprised of repeating N-acetylglucosamine (GlcNAc) and N-acetylmuramic acid (MurNAc) disaccharides. Each MurNAc is linked to a peptide of three to five amino acid residues. Disaccharide subunits are first assembled on the cytoplasmic side of the bacterial membrane on a polyisoprenoid anchor (lipid I and II). Polymerization of disaccharide subunits by transglycosylases and cross-linking of glycan strands by transpeptidases occur on the other side of the membrane. Bacterial cell wall biosynthesis inhibitors form a major class of antibiotics.

Reactions:
* UDP-N-acetyl-alpha-D-glucosamine => UDP-N-acetyl-3-(1-carboxyvinyl)-D-glucosamine. Phosphoenolpyruvate + UDP-N-acetyl-alpha-D-glucosamine <=> UDP-N-acetyl-3-(1-carboxyvinyl)-D-glucosamine + Orthophosphate (R00660, EC 2.5.1.7). Catalysed by UDP-N-acetylglucosamine 1-carboxyvinyltransferase: murA (FSU_0600).
* UDP-N-acetyl-3-(1-carboxyvinyl)-D-glucosamine => UDP-N-acetylmuramate. UDP-N-acetylmuramate + NAD+ <=> UDP-N-acetyl-3-(1-carboxyvinyl)-D-glucosamine + NADH + H+ (R03191, EC 1.3.1.98). Catalysed by UDP-N-acetylmuramate dehydrogenase: murB (FSU_0705).
* UDP-N-acetylmuramate => UDP-N-acetylmuramoyl-L-alanine. ATP + UDP-N-acetylmuramate + L-Alanine <=> ADP + Orthophosphate + UDP-N-acetylmuramoyl-L-alanine (R03193, EC 6.3.2.8). Catalysed by UDP-N-acetylmuramate--alanine ligase: FSU_0388, murC (FSU_0990).
* UDP-N-acetylmuramoyl-L-alanine => UDP-N-acetylmuramoyl-L-alanyl-D-glutamate. ATP + UDP-N-acetylmuramoyl-L-alanine + D-Glutamate <=> ADP + Orthophosphate + UDP-N-acetylmuramoyl-L-alanyl-D-glutamate (R02783, EC 6.3.2.9). Catalysed by UDP-N-acetylmuramoylalanine--D-glutamate ligase: murD (FSU_2919).
* UDP-N-acetylmuramoyl-L-alanyl-gamma-D-glutamyl-L-lysine + D-Alanyl-D-alanine => UDPMurNAc(oyl-L-Ala-D-gamma-Glu-L-Lys-D-Ala-D-Ala). ATP + UDP-N-acetylmuramoyl-L-alanyl-gamma-D-glutamyl-L-lysine + D-Alanyl-D-alanine <=> ADP + Orthophosphate + UDPMurNAc(oyl-L-Ala-D-gamma-Glu-L-Lys-D-Ala-D-Ala) (R04573, EC 6.3.2.10). Catalysed by UDP-N-acetylmuramoyl-tripeptide--D-alanyl-D-alanine ligase: murF (FSU_0993).
* UDPMurNAc(oyl-L-Ala-D-gamma-Glu-L-Lys-D-Ala-D-Ala) + di-trans,poly-cis-Undecaprenyl phosphate => MurAc(oyl-L-Ala-D-gamma-Glu-L-Lys-D-Ala-D-Ala)-diphospho-undecaprenol. UDPMurNAc(oyl-L-Ala-D-gamma-Glu-L-Lys-D-Ala-D-Ala) + di-trans,poly-cis-Undecaprenyl phosphate <=> UMP + MurAc(oyl-L-Ala-D-gamma-Glu-L-Lys-D-Ala-D-Ala)-diphospho-undecaprenol (R05629, EC 2.7.8.13). Catalysed by phospho-N-acetylmuramoyl-pentapeptide-transferase: mraY (FSU_0642).
* MurAc(oyl-L-Ala-D-gamma-Glu-L-Lys-D-Ala-D-Ala)-diphospho-undecaprenol => Undecaprenyl-diphospho-N-acetylmuramoyl-(N-acetylglucosamine)-L-alanyl-gamma-D-glutamyl-L-lysyl-D-alanyl-D-alanine. MurAc(oyl-L-Ala-D-gamma-Glu-L-Lys-D-Ala-D-Ala)-diphospho-undecaprenol + UDP-N-acetyl-alpha-D-glucosamine <=> Undecaprenyl-diphospho-N-acetylmuramoyl-(N-acetylglucosamine)-L-alanyl-gamma-D-glutamyl-L-lysyl-D-alanyl-D-alanine + UDP (R05662, EC 2.4.1.227). Catalysed by UDP-N-acetylglucosamine--N-acetylmuramyl-(pentapeptide) pyrophosphoryl-undecaprenol N-acetylglucosamine transferase: murG (FSU_0991).
* UDP-N-acetylmuramoyl-L-alanyl-D-glutamate => UDP-N-acetylmuramoyl-L-alanyl-gamma-D-glutamyl-meso-2,6-diaminopimelate. ATP + UDP-N-acetylmuramoyl-L-alanyl-D-glutamate + meso-2,6-Diaminoheptanedioate <=> ADP + Orthophosphate + UDP-N-acetylmuramoyl-L-alanyl-gamma-D-glutamyl-meso-2,6-diaminopimelate (R02788, EC 6.3.2.13). Catalysed by UDP-N-acetylmuramoyl-L-alanyl-D-glutamate--2,6-diaminopimelate ligase: murE (FSU_0994).
* UDP-N-acetylmuramoyl-L-alanyl-gamma-D-glutamyl-meso-2,6-diaminopimelate + D-Alanyl-D-alanine => UDP-N-acetylmuramoyl-L-alanyl-D-glutamyl-6-carboxy-L-lysyl-D-alanyl-D-alanine. ATP + UDP-N-acetylmuramoyl-L-alanyl-gamma-D-glutamyl-meso-2,6-diaminopimelate + D-Alanyl-D-alanine <=> ADP + Orthophosphate + UDP-N-acetylmuramoyl-L-alanyl-D-glutamyl-6-carboxy-L-lysyl-D-alanyl-D-alanine (R04617, EC 6.3.2.10). Catalysed by UDP-N-acetylmuramoyl-tripeptide--D-alanyl-D-alanine ligase: murF.
* UDP-N-acetylmuramoyl-L-alanyl-D-glutamyl-6-carboxy-L-lysyl-D-alanyl-D-alanine + di-trans,poly-cis-Undecaprenyl phosphate => Undecaprenyl-diphospho-N-acetylmuramoyl-L-alanyl-D-glutamyl-meso-2,6-diaminopimeloyl-D-alanyl-D-alanine. UDP-N-acetylmuramoyl-L-alanyl-D-glutamyl-6-carboxy-L-lysyl-D-alanyl-D-alanine + di-trans,poly-cis-Undecaprenyl phosphate <=> UMP + Undecaprenyl-diphospho-N-acetylmuramoyl-L-alanyl-D-glutamyl-meso-2,6-diaminopimeloyl-D-alanyl-D-alanine (R05630, EC 2.7.8.13). Catalysed by phospho-N-acetylmuramoyl-pentapeptide-transferase: mraY.
* Undecaprenyl-diphospho-N-acetylmuramoyl-L-alanyl-D-glutamyl-meso-2,6-diaminopimeloyl-D-alanyl-D-alanine => Undecaprenyl-diphospho-N-acetylmuramoyl-(N-acetylglucosamine)-L-alanyl-D-glutamyl-meso-2,6-diaminopimeloyl-D-alanyl-D-alanine. Undecaprenyl-diphospho-N-acetylmuramoyl-L-alanyl-D-glutamyl-meso-2,6-diaminopimeloyl-D-alanyl-D-alanine + UDP-N-acetyl-alpha-D-glucosamine <=> Undecaprenyl-diphospho-N-acetylmuramoyl-(N-acetylglucosamine)-L-alanyl-D-glutamyl-meso-2,6-diaminopimeloyl-D-alanyl-D-alanine + UDP (R05032, EC 2.4.1.227). Catalysed by UDP-N-acetylglucosamine--N-acetylmuramyl-(pentapeptide) pyrophosphoryl-undecaprenol N-acetylglucosamine transferase: murG.
* UDP-N-acetyl-3-(1-carboxyvinyl)-D-glucosamine => UDP-N-acetylmuramate. UDP-N-acetylmuramate + NADP+ <=> UDP-N-acetyl-3-(1-carboxyvinyl)-D-glucosamine + NADPH + H+ (R03192, EC 1.3.1.98). Catalysed by UDP-N-acetylmuramate dehydrogenase: murB.
* D-Alanine <=> D-Alanyl-D-alanine. ATP + 2 D-Alanine <=> ADP + Orthophosphate + D-Alanyl-D-alanine (R01150, EC 6.3.2.4). Catalysed by D-alanine-D-alanine ligase: ddlA (FSU_0447).
* trans,trans-Farnesyl diphosphate => di-trans,poly-cis-Undecaprenyl diphosphate. trans,trans-Farnesyl diphosphate + 8 Isopentenyl diphosphate <=> di-trans,poly-cis-Undecaprenyl diphosphate + 8 Diphosphate (R06447, EC 2.5.1.31). Catalysed by undecaprenyl diphosphate synthase: uppS (FSU_2354).
* di-trans,poly-cis-Undecaprenyl diphosphate => di-trans,poly-cis-Undecaprenyl phosphate. di-trans,poly-cis-Undecaprenyl diphosphate + H2O <=> di-trans,poly-cis-Undecaprenyl phosphate + Orthophosphate (R05627, EC 3.6.1.27). Catalysed by undecaprenyl-diphosphatase: FSU_0671.

Other genes on the map:
* FSU_0338: penicillin-binding protein A [K05364]
* mrcA (FSU_0457): penicillin-binding protein 1A [K05366; EC 2.4.99.28, 3.4.16.4]
* ftsW (FSU_0992): cell division protein FtsW [K03588; EC 2.4.99.28]
* FSU_1715: putative penicillin-binding protein [K05366; EC 2.4.99.28, 3.4.16.4]
* dacB (FSU_2111): D-alanyl-D-alanine carboxypeptidase/D-alanyl-D-alanine-endopeptidase [K07259; EC 3.4.16.4, 3.4.21.-]
* mrdA (FSU_2409): penicillin-binding protein 2 [K05515; EC 3.4.16.4]
* FSU_2410: putative rod shape-determining protein RodA [K05837; EC 2.4.99.28]

Compounds on the reference map, across all species:
UDP-N-acetyl-alpha-D-glucosamine; D-Alanine; trans,trans-Farnesyl diphosphate; UDP-N-acetylmuramoyl-L-alanyl-D-glutamate; D-Alanyl-D-alanine; UDP-N-acetylmuramate; UDP-N-acetylmuramoyl-L-alanine; di-trans,poly-cis-Undecaprenyl diphosphate; UDP-N-acetyl-3-(1-carboxyvinyl)-D-glucosamine; UDPMurNAc(oyl-L-Ala-D-gamma-Glu-L-Lys-D-Ala-D-Ala); MurAc(oyl-L-Ala-D-gamma-Glu-L-Lys-D-Ala-D-Ala)-diphospho-undecaprenol; UDP-N-acetylmuramoyl-L-alanyl-gamma-D-glutamyl-meso-2,6-diaminopimelate; UDP-N-acetylmuramoyl-L-alanyl-D-glutamyl-6-carboxy-L-lysyl-D-alanyl-D-alanine; UDP-N-acetylmuramoyl-L-alanyl-gamma-D-glutamyl-L-lysine; Undecaprenyl-diphospho-N-acetylmuramoyl-(N-acetylglucosamine)-L-alanyl-gamma-D-glutamyl-L-lysyl-D-alanyl-D-alanine; Undecaprenyl-diphospho-N-acetylmuramoyl-(N-acetylglucosamine)-L-alanyl-D-isoglutaminyl-L-lysyl-D-alanyl-D-alanine; Undecaprenyl-diphospho-N-acetylmuramoyl-(N-acetylglucosamine)-L-alanyl-D-isoglutaminyl-L-lysyl-(glycyl)5-D-alanyl-D-alanine; Crosslinked peptidoglycan; Undecaprenyl-diphospho-N-acetylmuramoyl-L-alanyl-D-glutamyl-meso-2,6-diaminopimeloyl-D-alanyl-D-alanine; Undecaprenyl-diphospho-N-acetylmuramoyl-(N-acetylglucosamine)-L-alanyl-D-glutamyl-meso-2,6-diaminopimeloyl-D-alanyl-D-alanine; Undecaprenyl-diphospho-N-acetylmuramoyl-(N-acetylglucosamine)-L-alanyl-D-isoglutaminyl-L-lysyl-(glycyl)-D-alanyl-D-alanine; Undecaprenyl-diphospho-N-acetylmuramoyl-(N-acetylglucosamine)-L-alanyl-D-isoglutaminyl-L-lysyl-(glycyl)3-D-alanyl-D-alanine; Undecaprenyl-diphospho-N-acetylmuramoyl-(N-acetylglucosamine)-L-alanyl-gamma-D-glutamyl-L-lysyl-(L-alanyl-L-alanyl)-D-alanyl-D-alanine; Undecaprenyl-diphospho-N-acetylmuramoyl-(N-acetylglucosamine)-L-alanyl-gamma-D-glutamyl-L-lysyl-(L-alanyl)-D-alanyl-D-alanine; di-trans,poly-cis-Undecaprenyl phosphate; di-trans,poly-cis-Undecaprenol; UDP-N-acetyl-alpha-D-muramoyl-L-alanyl-L-glutamate

Related pathways:
* D-Amino acid metabolism; Amino sugar and nucleotide sugar metabolism; Terpenoid backbone biosynthesis
